trans-lycopene biosynthesis II (oxygenic phototrophs and green sulfur bacteria)

Organism: Catharanthus roseus
Source: CroseusCyc enzyme list, placed on PMN pathways by enzyme name (computationally predicted pathway/genome database)

Identifier: PWY-6475
Pathway class: Lycopene Biosynthesis
Part of: superpathway of carotenoid biosynthesis in plants
Linked pathways: geranylgeranyl diphosphate -> geranylgeranyl diphosphate biosynthesis
Evidence in the reference record: computational

Summary (from the reference record of this pathway):
General Background all-trans-lycopene is a bright red carotenoid pigment and phytochemical found in many photosynthetic organisms. Its name is derived from the name of the tomato plant, Solanum lycopersicum, in which it is found in large amounts. all-trans-lycopene is an important intermediate in the biosynthesis of many carotenoids, which are responsible for pigmentation, photosynthesis, and photo-protection in plants, algae, and other photosynthetic organisms. About This Pathway The first committed step of carotenoid biosynthesis is that of the formation of 15-cis-phytoene from all-trans-geranyl-geranyl diphosphate. This conversion is in fact a two-step reaction catalyzed by the enzyme phytoene synthase. Bacteria and plants differ in their conversion of 15-cis-phytoene to all-trans-lycopene. This pathway describes the pathway found in plant and cyanobacteria, while the bacterial pathway is described in trans-lycopene biosynthesis I (bacteria). The first committed step of carotenoid biosynthesis is that of the formation of 15-cis-phytoene from all-trans-geranyl-geranyl diphosphate. This conversion is in fact a two-step reaction catalyzed by the enzyme phytoene synthase. In plants 15-cis-phytoene then undergoes a series of four desaturation reactions leading to the formation of all-trans-lycopene via 9,15,9'-tri-cis-ζ-carotene, 9,9'-di-cis-ζ-carotene and prolycopene. To catalyze this transofrmation, plants and cyanobacteria require two phylogenetically related desaturases and two isomerases, encoded by PDS, Z-ISO, ZDS and CRTISO. The first desaturase, phytoene desaturase (PDS), removes two hydrogens and introduces trans double bonds at 11 and 11', along with a cis bond at the 9 and 9' double bond positions, producing 9,15,9'-tri-cis-ζ-carotene which is isomerized at the 15-cis double bond to 9,9'-di-cis-ζ-carotene by ζ-carotene isomerase (Z-ISO). The downstream steps in the pathway are still under investigation. In one proposed route for all-trans-lycopene formation, the second desaturase, ζ-carotene desaturase (ZDS), removes two hydrogens and introduces cis double bonds at the 7 and 7' positions, leading to formation of conjugated cis double bonds at 7,9 and 7', 9'. Finally, the second isomerase, carotene isomerase (CRTISO), isomerizes the cis double bonds at 7,9 and 7', 9', producing all-trans-lycopene [PMID 18948076, 20335404]. The accumulation of prolycopene in tangerine tomato mutants [PMID 15557094], as well as the biochemical activities tested for CRTISO and ZDS support the existence of this branch of the pathway [PMID 18948076, 15557094]. However, in vitro enzymatic assays reveal that carotene isomerase (CRTISO) can also act directly on 7,9,9'-cis-neurosporene indicating that an isomerization of this intermediate might precede the second desaturation. If this is the case, then the following reaction from 9'-cis-neurosporene to 7',9'-cis-lycopene would be expected to be catalyzed by a ZDS enzyme. The final proposed step in this pathway has not been experimentally verified but researchers hypothesize that CRTISO would catalyze this alternate reaction that leads to the production of all-trans-lycopene [PMID 15557094]. Additional assays revealed that plants use oxidized plastoquinones as electron acceptors in the desaturation sequence. Further research will be required to determine whether different plant species use one or more of these alternative routes for producing all-trans-lycopene in vivo.

Steps:
1. 2 geranylgeranyl diphosphate => prephytoene diphosphate + diphosphate (EC 2.5.1.32; 2.5.1.32-RXN)
   no enzyme is linked to this step in the database
2. prephytoene diphosphate => 15-cis-phytoene + diphosphate (EC 2.5.1.32; RXNARA-8002)
   no enzyme is linked to this step in the database
3. 15-cis-phytoene + a plastoquinone => 15,9'-di-cis-phytofluene + a plastoquinol (RXN-12243)
   enzyme: 15-cis phytoene desaturase, encoded by CRO_105035, CRO_128958, CRO_127720
4. 15,9'-di-cis-phytofluene + a plastoquinone => 9,15,9'-tri-cis-ζ-carotene + a plastoquinol (RXN-12244)
   enzyme: 15-cis phytoene desaturase, encoded by CRO_105035, CRO_128958, CRO_127720
5. 9,15,9'-tri-cis-ζ-carotene <=> 9,9'-di-cis-ζ-carotene (EC 5.2.1.12; RXN-11354; spontaneous)
   enzyme: zeta-carotene isomerase, encoded by CRO_114040
6. 9,9'-di-cis-ζ-carotene + an electron-transfer quinone => 7,9,9'-cis-neurosporene + an electron-transfer quinol (RXN-11356)
   no enzyme is linked to this step in the database
7. 7,9,9'-cis-neurosporene + an electron-transfer quinone => prolycopene + an electron-transfer quinol (RXN-11357)
   no enzyme is linked to this step in the database
8. prolycopene => all-trans-lycopene (EC 5.2.1.13; RXN-8042)
   enzyme: prolycopene isomerase, encoded by CRO_117807, CRO_106280

Genes (6): CRO_105035, CRO_128958, CRO_127720, CRO_114040, CRO_117807, CRO_106280
